Ribosome - Furfurilactobacillus rossiae
KEGG pathway lros03010
Organism: Furfurilactobacillus rossiae (Prokaryotes > Bacteria > Bacilli > Furfurilactobacillus)
The steps and any description are KEGG's general ones. This genome's genes are matched to them by orthology.
Only part of this genome's gene assignments is listed here.
Class: Genetic Information Processing > Translation

[Genes]
* LROSL1_2000: LSU ribosomal protein L1p L10Ae [K02863]
* LROSL1_0831: LSU ribosomal protein L13p L13Ae [K02871]
* LROSL1_0817: LSU ribosomal protein L15p L27Ae [K02876]
* LROSL1_0800: LSU ribosomal protein L23p L23Ae [K02892]
* LROSL1_0809: LSU ribosomal protein L24p L26e [K02895]
* LROSL1_0816: LSU ribosomal protein L30p L7e [K02907]
* LROSL1_0705: LSU ribosomal protein L31p [K02909]
* LROSL1_1078: LSU ribosomal protein L32p [K02911]
* LROSL1_0821: LSU ribosomal protein L36p [K02919]
* LROSL1_0810: LSU ribosomal protein L5p L11e [K02931]
* LROSL1_0823: SSU ribosomal protein S11p S14e [K02948]
* LROSL1_0822: SSU ribosomal protein S13p S18e [K02952]
* LROSL1_1438: SSU ribosomal protein [K02956]
* LROSL1_1791: SSU ribosomal protein S4p S9e [K02986]
* LROSL1_0812: SSU ribosomal protein S8p S15Ae [K02994]
